Pathway: Aminobenzoate degradation - Brucella pseudogrignonensis
KEGG pathway ops00627
Organism: Brucella pseudogrignonensis (Prokaryotes > Bacteria > Alphaproteobacteria > Brucella)
Derived from the reference map by orthology, which does not show that the pathway is active here.
Class: Metabolism > Xenobiotics biodegradation and metabolism

Reactions:
* Phenol => 4-Hydroxybenzoate. 4-Hydroxybenzoate <=> Phenol + CO2 (R01238, EC 4.1.1.61). Catalysed by flavin prenyltransferase: A8A54_10695.
* Crotonoyl-CoA => (S)-3-Hydroxybutanoyl-CoA. (S)-3-Hydroxybutanoyl-CoA <=> Crotonoyl-CoA + H2O (R03026, EC 4.2.1.17). Catalysed by enoyl-CoA hydratase: A8A54_12085, A8A54_18185.
* Benzamide => Benzoate. Benzamide + H2O <=> Benzoate + Ammonia (R05590, EC 3.5.1.4). Catalysed by amidase: A8A54_10225, A8A54_11595, A8A54_12185.
